Selenocysteinyl-tRNA(Sec) biosynthesis in Tessaracoccus flavus

Class: Aminoacyl-tRNA biosynthesis. Proteins placed by automatic annotation (unreviewed entries).

Sub-pathway: L-seryl-tRNA(Sec) from L-serine and tRNA(Sec)
Step 1 of 1: serine--tRNA ligase (EC 6.1.1.11). Genes: serS (RPIT_00430, A0A1Q2CBI5)
  tRNA(Ser) + L-serine + ATP = L-seryl-tRNA(Ser) + AMP + diphosphate + H(+) [RHEA:12292]
  tRNA(Sec) + L-serine + ATP = L-seryl-tRNA(Sec) + AMP + diphosphate + H(+) [RHEA:42580]
